Organism: Moraxella caprae. Proteins placed by automatic annotation (unreviewed entries).

Sub-pathway: biotin from 7,8-diaminononanoate
Step 2 of 2: biotin synthase (EC 2.8.1.6). Genes: bioB (NCTC12877_00326, A0A378QWI0)
  (4R,5S)-dethiobiotin + (sulfur carrier)-SH + 2 reduced [2Fe-2S]-[ferredoxin] + 2 S-adenosyl-L-methionine = (sulfur carrier)-H + biotin + 2 5'-deoxyadenosine + 2 L-methionine + 2 oxidized [2Fe-2S]-[ferredoxin] [RHEA:22060]

Pathway: biotin biosynthesis (cofactor biosynthesis) in Moraxella caprae.
